# Benzoate degradation - Weissella tructae WS08
KEGG pathway wce00362
Organism: Weissella tructae WS08 (Prokaryotes > Bacteria > Bacilli > Weissella)
Genes are placed on KEGG's reference pathway by orthology. The organism may not use every step.
Only part of this genome's gene assignments is listed here.
Class: Metabolism > Xenobiotics biodegradation and metabolism

Reactions:
* 2-Hydroxymuconate <=> gamma-Oxalocrotonate (R03966, EC 5.3.2.6). Catalysed by 4-oxalocrotonate tautomerase: WS08_0343.
* Acetoacetyl-CoA => Acetyl-CoA. 2 Acetyl-CoA <=> CoA + Acetoacetyl-CoA (R00238, EC 2.3.1.9). Catalysed by acetyl-CoA C-acetyltransferase: WS08_0644.
